Organism: Halobacteroides halobius DSM 5150, genome GCF_000328625.1 (Clostridia); 1 of 12 orthologous groups of one pathway present.

- TadD, Flp/Tad pilus assembly pilotin TadD, contains TPR repeats (COG5010): HALHA_RS10995 (WP_015327840.1, 395 aa)
Not found in this genome: CpaA (COG4960), CpaB (COG3745), CpaC (COG4964), CpaE (COG4963), CpaF (COG4962), Flp (COG3847), RcpB (COG6008), TadB (COG4965), TadC (COG2064), TadE (COG4961), TadF (COG6007)

Pathway or system: Flp/Tad pili.
